Organism: Trifolium pratense
Source: MapMan bin assignment (PLAZA 5.0)

Genes assigned to this bin (1):
- TPR.G22320

MapMan bin: Nucleotide metabolism > pyrimidines > catabolism > dihydropyrimidine dehydrogenase (PYD1)
Identifier: 6.2.4.3
Parent bin: Nucleotide metabolism > pyrimidines > catabolism
